FAD biosynthesis in Halovivax ruber XH-70

Class: Cofactor biosynthesis. Proteins placed by automatic annotation (unreviewed entries).

Sub-pathway: FAD from FMN
Step 1 of 1: FAD synthase (EC 2.7.7.2). Genes: ribL (Halru_0811, L0IBW2)
  FMN + ATP + H(+) = FAD + diphosphate [RHEA:17237]
